Cytoskeleton organisation > microfilament network > actin polymerisation > actin capping protein heterodimer
Beta vulgaris, MapMan bin assignment (PLAZA 5.0)

Identifier: 20.2.2.7
Parent bin: Cytoskeleton organisation > microfilament network > actin polymerisation
Child terms with annotated genes: Cytoskeleton organisation > microfilament network > actin polymerisation > actin capping protein heterodimer > component alpha (1)

Cytoskeleton organisation > microfilament network > actin polymerisation > actin capping protein heterodimer > component alpha (1):
EL10Ac4g09914
